# Thhalv10005662m.g targets (part 3 of 3)

Organism: Eutrema salsugineum
Source: PlantRegMap
Method: promoter scan with the factor's binding motif, no further support

Genes with the motif in their promoter, continued:
Thhalv10019687m.g, Thhalv10019697m.g, Thhalv10019701m.g, Thhalv10019709m.g, Thhalv10019714m.g, Thhalv10019730m.g, Thhalv10019735m.g, Thhalv10019745m.g, Thhalv10019757m.g, Thhalv10019760m.g, Thhalv10019765m.g, Thhalv10019766m.g, Thhalv10019782m.g, Thhalv10019786m.g, Thhalv10019811m.g, Thhalv10019816m.g, Thhalv10019818m.g, Thhalv10019820m.g, Thhalv10019824m.g, Thhalv10019839m.g, Thhalv10019846m.g, Thhalv10019848m.g, Thhalv10019857m.g, Thhalv10019866m.g, Thhalv10019870m.g,
Thhalv10019875m.g, Thhalv10019876m.g, Thhalv10019878m.g, Thhalv10019879m.g, Thhalv10019881m.g, Thhalv10019883m.g, Thhalv10019886m.g, Thhalv10019895m.g, Thhalv10019896m.g, Thhalv10019898m.g, Thhalv10019900m.g, Thhalv10019904m.g, Thhalv10019924m.g, Thhalv10019925m.g, Thhalv10019926m.g, Thhalv10019928m.g, Thhalv10019938m.g, Thhalv10019939m.g, Thhalv10019944m.g, Thhalv10019945m.g, Thhalv10019946m.g, Thhalv10019947m.g, Thhalv10019950m.g, Thhalv10019951m.g, Thhalv10019954m.g,
Thhalv10019964m.g, Thhalv10019971m.g, Thhalv10019972m.g, Thhalv10019978m.g, Thhalv10019980m.g, Thhalv10019983m.g, Thhalv10019985m.g, Thhalv10019993m.g, Thhalv10019995m.g, Thhalv10020005m.g, Thhalv10020012m.g, Thhalv10020027m.g, Thhalv10020037m.g, Thhalv10020042m.g, Thhalv10020047m.g, Thhalv10020055m.g, Thhalv10020062m.g, Thhalv10020065m.g, Thhalv10020067m.g, Thhalv10020069m.g, Thhalv10020083m.g, Thhalv10020096m.g, Thhalv10020097m.g, Thhalv10020101m.g, Thhalv10020106m.g,
Thhalv10020107m.g, Thhalv10020116m.g, Thhalv10020123m.g, Thhalv10020127m.g, Thhalv10020129m.g, Thhalv10020133m.g, Thhalv10020135m.g, Thhalv10020145m.g, Thhalv10020147m.g, Thhalv10020153m.g, Thhalv10020165m.g, Thhalv10020166m.g, Thhalv10020174m.g, Thhalv10020178m.g, Thhalv10020187m.g, Thhalv10020193m.g, Thhalv10020194m.g, Thhalv10020207m.g, Thhalv10020209m.g, Thhalv10020213m.g, Thhalv10020214m.g, Thhalv10020237m.g, Thhalv10020257m.g, Thhalv10020258m.g, Thhalv10020273m.g,
Thhalv10020278m.g, Thhalv10020281m.g, Thhalv10020292m.g, Thhalv10020294m.g, Thhalv10020297m.g, Thhalv10020300m.g, Thhalv10020304m.g, Thhalv10020310m.g, Thhalv10020315m.g, Thhalv10020323m.g, Thhalv10020326m.g, Thhalv10020328m.g, Thhalv10020337m.g, Thhalv10020342m.g, Thhalv10020343m.g, Thhalv10020345m.g, Thhalv10020353m.g, Thhalv10020356m.g, Thhalv10020362m.g, Thhalv10020364m.g, Thhalv10020367m.g, Thhalv10020368m.g, Thhalv10020373m.g, Thhalv10020374m.g, Thhalv10020375m.g,
Thhalv10020378m.g, Thhalv10020403m.g, Thhalv10020406m.g, Thhalv10020419m.g, Thhalv10020420m.g, Thhalv10020421m.g, Thhalv10020426m.g, Thhalv10020428m.g, Thhalv10020429m.g, Thhalv10020430m.g, Thhalv10020432m.g, Thhalv10020433m.g, Thhalv10020436m.g, Thhalv10020437m.g, Thhalv10020453m.g, Thhalv10020454m.g, Thhalv10020458m.g, Thhalv10020487m.g, Thhalv10020490m.g, Thhalv10020501m.g, Thhalv10020510m.g, Thhalv10020515m.g, Thhalv10020516m.g, Thhalv10020518m.g, Thhalv10020522m.g,
Thhalv10020527m.g, Thhalv10020538m.g, Thhalv10020551m.g, Thhalv10020557m.g, Thhalv10020566m.g, Thhalv10020569m.g, Thhalv10020574m.g, Thhalv10020577m.g, Thhalv10020581m.g, Thhalv10020582m.g, Thhalv10020594m.g, Thhalv10020597m.g, Thhalv10020603m.g, Thhalv10020604m.g, Thhalv10020606m.g, Thhalv10020609m.g, Thhalv10020611m.g, Thhalv10020635m.g, Thhalv10020636m.g, Thhalv10020644m.g, Thhalv10020653m.g, Thhalv10020658m.g, Thhalv10020666m.g, Thhalv10020683m.g, Thhalv10020684m.g,
Thhalv10020688m.g, Thhalv10020689m.g, Thhalv10020690m.g, Thhalv10020717m.g, Thhalv10020725m.g, Thhalv10020738m.g, Thhalv10020746m.g, Thhalv10020751m.g, Thhalv10020757m.g, Thhalv10020763m.g, Thhalv10020775m.g, Thhalv10020776m.g, Thhalv10020783m.g, Thhalv10020785m.g, Thhalv10020786m.g, Thhalv10020788m.g, Thhalv10020793m.g, Thhalv10020803m.g, Thhalv10020814m.g, Thhalv10020818m.g, Thhalv10020819m.g, Thhalv10020826m.g, Thhalv10020828m.g, Thhalv10020829m.g, Thhalv10020842m.g,
Thhalv10020844m.g, Thhalv10020845m.g, Thhalv10020861m.g, Thhalv10020862m.g, Thhalv10020863m.g, Thhalv10020864m.g, Thhalv10020867m.g, Thhalv10020868m.g, Thhalv10020871m.g, Thhalv10020884m.g, Thhalv10020887m.g, Thhalv10020893m.g, Thhalv10020895m.g, Thhalv10020896m.g, Thhalv10020902m.g, Thhalv10020903m.g, Thhalv10020910m.g, Thhalv10020918m.g, Thhalv10020938m.g, Thhalv10020952m.g, Thhalv10020957m.g, Thhalv10020963m.g, Thhalv10020969m.g, Thhalv10020970m.g, Thhalv10020971m.g,
Thhalv10020972m.g, Thhalv10020974m.g, Thhalv10020979m.g, Thhalv10020982m.g, Thhalv10020987m.g, Thhalv10020998m.g, Thhalv10021008m.g, Thhalv10021017m.g, Thhalv10021019m.g, Thhalv10021023m.g, Thhalv10021025m.g, Thhalv10021049m.g, Thhalv10021053m.g, Thhalv10021055m.g, Thhalv10021056m.g, Thhalv10021071m.g, Thhalv10021072m.g, Thhalv10021075m.g, Thhalv10021076m.g, Thhalv10021083m.g, Thhalv10021085m.g, Thhalv10021088m.g, Thhalv10021091m.g, Thhalv10021101m.g, Thhalv10021109m.g,
Thhalv10021117m.g, Thhalv10021125m.g, Thhalv10021130m.g, Thhalv10021131m.g, Thhalv10021132m.g, Thhalv10021133m.g, Thhalv10021142m.g, Thhalv10021149m.g, Thhalv10021161m.g, Thhalv10021197m.g, Thhalv10021203m.g, Thhalv10021210m.g, Thhalv10021218m.g, Thhalv10021223m.g, Thhalv10021230m.g, Thhalv10021238m.g, Thhalv10021239m.g, Thhalv10021240m.g, Thhalv10021244m.g, Thhalv10021249m.g, Thhalv10021257m.g, Thhalv10021271m.g, Thhalv10021292m.g, Thhalv10021305m.g, Thhalv10021310m.g,
Thhalv10021314m.g, Thhalv10021318m.g, Thhalv10021323m.g, Thhalv10021331m.g, Thhalv10021344m.g, Thhalv10021346m.g, Thhalv10021347m.g, Thhalv10021383m.g, Thhalv10021397m.g, Thhalv10021398m.g, Thhalv10021399m.g, Thhalv10021405m.g, Thhalv10021406m.g, Thhalv10021407m.g, Thhalv10021410m.g, Thhalv10021412m.g, Thhalv10021414m.g, Thhalv10021416m.g, Thhalv10021420m.g, Thhalv10021424m.g, Thhalv10021426m.g, Thhalv10021434m.g, Thhalv10021437m.g, Thhalv10021443m.g, Thhalv10021450m.g,
Thhalv10021465m.g, Thhalv10021470m.g, Thhalv10021480m.g, Thhalv10021491m.g, Thhalv10021502m.g, Thhalv10021506m.g, Thhalv10021510m.g, Thhalv10021521m.g, Thhalv10021526m.g, Thhalv10021527m.g, Thhalv10021531m.g, Thhalv10021536m.g, Thhalv10021543m.g, Thhalv10021545m.g, Thhalv10021547m.g, Thhalv10021551m.g, Thhalv10021577m.g, Thhalv10021581m.g, Thhalv10021583m.g, Thhalv10021590m.g, Thhalv10021591m.g, Thhalv10021597m.g, Thhalv10021600m.g, Thhalv10021603m.g, Thhalv10021623m.g,
Thhalv10021633m.g, Thhalv10021634m.g, Thhalv10021654m.g, Thhalv10021662m.g, Thhalv10021674m.g, Thhalv10021677m.g, Thhalv10021679m.g, Thhalv10021696m.g, Thhalv10021699m.g, Thhalv10021704m.g, Thhalv10021705m.g, Thhalv10021724m.g, Thhalv10021725m.g, Thhalv10021727m.g, Thhalv10021729m.g, Thhalv10021732m.g, Thhalv10021750m.g, Thhalv10021752m.g, Thhalv10021755m.g, Thhalv10021759m.g, Thhalv10021761m.g, Thhalv10021763m.g, Thhalv10021767m.g, Thhalv10021769m.g, Thhalv10021773m.g,
Thhalv10021774m.g, Thhalv10021779m.g, Thhalv10021780m.g, Thhalv10021781m.g, Thhalv10021795m.g, Thhalv10021821m.g, Thhalv10021830m.g, Thhalv10021842m.g, Thhalv10021847m.g, Thhalv10021850m.g, Thhalv10021883m.g, Thhalv10021899m.g, Thhalv10021901m.g, Thhalv10021902m.g, Thhalv10021907m.g, Thhalv10021914m.g, Thhalv10021916m.g, Thhalv10021931m.g, Thhalv10021932m.g, Thhalv10021936m.g, Thhalv10021959m.g, Thhalv10021963m.g, Thhalv10021966m.g, Thhalv10021970m.g, Thhalv10021971m.g,
Thhalv10021977m.g, Thhalv10021979m.g, Thhalv10021984m.g, Thhalv10021992m.g, Thhalv10021998m.g, Thhalv10022000m.g, Thhalv10022004m.g, Thhalv10022005m.g, Thhalv10022009m.g, Thhalv10022011m.g, Thhalv10022020m.g, Thhalv10022021m.g, Thhalv10022025m.g, Thhalv10022029m.g, Thhalv10022039m.g, Thhalv10022043m.g, Thhalv10022048m.g, Thhalv10022053m.g, Thhalv10022056m.g, Thhalv10022067m.g, Thhalv10022071m.g, Thhalv10022075m.g, Thhalv10022087m.g, Thhalv10022096m.g, Thhalv10022099m.g,
Thhalv10022100m.g, Thhalv10022101m.g, Thhalv10022102m.g, Thhalv10022109m.g, Thhalv10022115m.g, Thhalv10022123m.g, Thhalv10022127m.g, Thhalv10022131m.g, Thhalv10022156m.g, Thhalv10022157m.g, Thhalv10022160m.g, Thhalv10022171m.g, Thhalv10022174m.g, Thhalv10022175m.g, Thhalv10022177m.g, Thhalv10022182m.g, Thhalv10022190m.g, Thhalv10022194m.g, Thhalv10022196m.g, Thhalv10022206m.g, Thhalv10022208m.g, Thhalv10022209m.g, Thhalv10022225m.g, Thhalv10022231m.g, Thhalv10022232m.g,
Thhalv10022235m.g, Thhalv10022250m.g, Thhalv10022257m.g, Thhalv10022260m.g, Thhalv10022280m.g, Thhalv10022282m.g, Thhalv10022285m.g, Thhalv10022294m.g, Thhalv10022300m.g, Thhalv10022303m.g, Thhalv10022306m.g, Thhalv10022321m.g, Thhalv10022336m.g, Thhalv10022337m.g, Thhalv10022353m.g, Thhalv10022356m.g, Thhalv10022361m.g, Thhalv10022368m.g, Thhalv10022370m.g, Thhalv10022373m.g, Thhalv10022384m.g, Thhalv10022393m.g, Thhalv10022402m.g, Thhalv10022423m.g, Thhalv10022454m.g,
Thhalv10022457m.g, Thhalv10022462m.g, Thhalv10022481m.g, Thhalv10022485m.g, Thhalv10022488m.g, Thhalv10022496m.g, Thhalv10022504m.g, Thhalv10022510m.g, Thhalv10022520m.g, Thhalv10022522m.g, Thhalv10022547m.g, Thhalv10022549m.g, Thhalv10022550m.g, Thhalv10022560m.g, Thhalv10022561m.g, Thhalv10022566m.g, Thhalv10022573m.g, Thhalv10022576m.g, Thhalv10022595m.g, Thhalv10022596m.g, Thhalv10022609m.g, Thhalv10022623m.g, Thhalv10022631m.g, Thhalv10022637m.g, Thhalv10022643m.g,
Thhalv10022653m.g, Thhalv10022659m.g, Thhalv10022666m.g, Thhalv10022670m.g, Thhalv10022673m.g, Thhalv10022674m.g, Thhalv10022682m.g, Thhalv10022687m.g, Thhalv10022697m.g, Thhalv10022701m.g, Thhalv10022705m.g, Thhalv10022708m.g, Thhalv10022714m.g, Thhalv10022719m.g, Thhalv10022725m.g, Thhalv10022727m.g, Thhalv10022745m.g, Thhalv10022749m.g, Thhalv10022750m.g, Thhalv10022755m.g, Thhalv10022776m.g, Thhalv10022777m.g, Thhalv10022783m.g, Thhalv10022796m.g, Thhalv10022799m.g,
Thhalv10022800m.g, Thhalv10022819m.g, Thhalv10022831m.g, Thhalv10022833m.g, Thhalv10022846m.g, Thhalv10022850m.g, Thhalv10022856m.g, Thhalv10022865m.g, Thhalv10022867m.g, Thhalv10022871m.g, Thhalv10022878m.g, Thhalv10022881m.g, Thhalv10022888m.g, Thhalv10022893m.g, Thhalv10022900m.g, Thhalv10022910m.g, Thhalv10022913m.g, Thhalv10022920m.g, Thhalv10022929m.g, Thhalv10022939m.g, Thhalv10022940m.g, Thhalv10022941m.g, Thhalv10022948m.g, Thhalv10022949m.g, Thhalv10022959m.g,
Thhalv10022992m.g, Thhalv10022997m.g, Thhalv10022999m.g, Thhalv10023010m.g, Thhalv10023020m.g, Thhalv10023028m.g, Thhalv10023041m.g, Thhalv10023048m.g, Thhalv10023052m.g, Thhalv10023060m.g, Thhalv10023064m.g, Thhalv10023077m.g, Thhalv10023081m.g, Thhalv10023084m.g, Thhalv10023101m.g, Thhalv10023131m.g, Thhalv10023133m.g, Thhalv10023141m.g, Thhalv10023142m.g, Thhalv10023154m.g, Thhalv10023159m.g, Thhalv10023162m.g, Thhalv10023174m.g, Thhalv10023175m.g, Thhalv10023180m.g,
Thhalv10023193m.g, Thhalv10023199m.g, Thhalv10023210m.g, Thhalv10023220m.g, Thhalv10023224m.g, Thhalv10023228m.g, Thhalv10023236m.g, Thhalv10023238m.g, Thhalv10023250m.g, Thhalv10023251m.g, Thhalv10023273m.g, Thhalv10023280m.g, Thhalv10023284m.g, Thhalv10023288m.g, Thhalv10023296m.g, Thhalv10023298m.g, Thhalv10023299m.g, Thhalv10023300m.g, Thhalv10023301m.g, Thhalv10023305m.g, Thhalv10023310m.g, Thhalv10023316m.g, Thhalv10023319m.g, Thhalv10023322m.g, Thhalv10023327m.g,
Thhalv10023346m.g, Thhalv10023347m.g, Thhalv10023352m.g, Thhalv10023357m.g, Thhalv10023380m.g, Thhalv10023389m.g, Thhalv10023391m.g, Thhalv10023393m.g, Thhalv10023397m.g, Thhalv10023404m.g, Thhalv10023419m.g, Thhalv10023427m.g, Thhalv10023428m.g, Thhalv10023432m.g, Thhalv10023443m.g, Thhalv10023448m.g, Thhalv10023452m.g, Thhalv10023461m.g, Thhalv10023471m.g, Thhalv10023482m.g, Thhalv10023503m.g, Thhalv10023504m.g, Thhalv10023514m.g, Thhalv10023517m.g, Thhalv10023533m.g,
Thhalv10023547m.g, Thhalv10023551m.g, Thhalv10023556m.g, Thhalv10023557m.g, Thhalv10023559m.g, Thhalv10023567m.g, Thhalv10023578m.g, Thhalv10023587m.g, Thhalv10023590m.g, Thhalv10023596m.g, Thhalv10023600m.g, Thhalv10023609m.g, Thhalv10023617m.g, Thhalv10023618m.g, Thhalv10023621m.g, Thhalv10023626m.g, Thhalv10023630m.g, Thhalv10023633m.g, Thhalv10023637m.g, Thhalv10023638m.g, Thhalv10023665m.g, Thhalv10023673m.g, Thhalv10023674m.g, Thhalv10023701m.g, Thhalv10023716m.g,
Thhalv10023717m.g, Thhalv10023729m.g, Thhalv10023730m.g, Thhalv10023736m.g, Thhalv10023739m.g, Thhalv10023742m.g, Thhalv10023745m.g, Thhalv10023754m.g, Thhalv10023758m.g, Thhalv10023773m.g, Thhalv10023778m.g, Thhalv10023780m.g, Thhalv10023782m.g, Thhalv10023787m.g, Thhalv10023794m.g, Thhalv10023797m.g, Thhalv10023813m.g, Thhalv10023821m.g, Thhalv10023822m.g, Thhalv10023824m.g, Thhalv10023829m.g, Thhalv10023845m.g, Thhalv10023854m.g, Thhalv10023855m.g, Thhalv10023857m.g,
Thhalv10023866m.g, Thhalv10023868m.g, Thhalv10023871m.g, Thhalv10023873m.g, Thhalv10023875m.g, Thhalv10023879m.g, Thhalv10023883m.g, Thhalv10023885m.g, Thhalv10023905m.g, Thhalv10023906m.g, Thhalv10023907m.g, Thhalv10023908m.g, Thhalv10023917m.g, Thhalv10023922m.g, Thhalv10023928m.g, Thhalv10023932m.g, Thhalv10023946m.g, Thhalv10023947m.g, Thhalv10023971m.g, Thhalv10023972m.g, Thhalv10023979m.g, Thhalv10023991m.g, Thhalv10023993m.g, Thhalv10023996m.g, Thhalv10024006m.g,
Thhalv10024020m.g, Thhalv10024033m.g, Thhalv10024037m.g, Thhalv10024049m.g, Thhalv10024057m.g, Thhalv10024058m.g, Thhalv10024060m.g, Thhalv10024070m.g, Thhalv10024076m.g, Thhalv10024084m.g, Thhalv10024088m.g, Thhalv10024089m.g, Thhalv10024105m.g, Thhalv10024108m.g, Thhalv10024119m.g, Thhalv10024130m.g, Thhalv10024133m.g, Thhalv10024142m.g, Thhalv10024151m.g, Thhalv10024175m.g, Thhalv10024193m.g, Thhalv10024219m.g, Thhalv10024220m.g, Thhalv10024224m.g, Thhalv10024230m.g,
Thhalv10024246m.g, Thhalv10024249m.g, Thhalv10024250m.g, Thhalv10024254m.g, Thhalv10024257m.g, Thhalv10024259m.g, Thhalv10024275m.g, Thhalv10024285m.g, Thhalv10024292m.g, Thhalv10024308m.g, Thhalv10024310m.g, Thhalv10024315m.g, Thhalv10024319m.g, Thhalv10024322m.g, Thhalv10024329m.g, Thhalv10024338m.g, Thhalv10024350m.g, Thhalv10024351m.g, Thhalv10024356m.g, Thhalv10024360m.g, Thhalv10024365m.g, Thhalv10024366m.g, Thhalv10024368m.g, Thhalv10024371m.g, Thhalv10024372m.g,
Thhalv10024374m.g, Thhalv10024384m.g, Thhalv10024387m.g, Thhalv10024394m.g, Thhalv10024408m.g, Thhalv10024409m.g, Thhalv10024428m.g, Thhalv10024438m.g, Thhalv10024439m.g, Thhalv10024443m.g, Thhalv10024448m.g, Thhalv10024471m.g, Thhalv10024474m.g, Thhalv10024496m.g, Thhalv10024500m.g, Thhalv10024511m.g, Thhalv10024512m.g, Thhalv10024517m.g, Thhalv10024531m.g, Thhalv10024532m.g, Thhalv10024538m.g, Thhalv10024549m.g, Thhalv10024561m.g, Thhalv10024567m.g, Thhalv10024569m.g,
Thhalv10024573m.g, Thhalv10024576m.g, Thhalv10024583m.g, Thhalv10024585m.g, Thhalv10024589m.g, Thhalv10024592m.g, Thhalv10024599m.g, Thhalv10024600m.g, Thhalv10024602m.g, Thhalv10024606m.g, Thhalv10024610m.g, Thhalv10024618m.g, Thhalv10024621m.g, Thhalv10024624m.g, Thhalv10024626m.g, Thhalv10024632m.g, Thhalv10024654m.g, Thhalv10024656m.g, Thhalv10024667m.g, Thhalv10024671m.g, Thhalv10024672m.g, Thhalv10024675m.g, Thhalv10024676m.g, Thhalv10024688m.g, Thhalv10024691m.g,
Thhalv10024693m.g, Thhalv10024699m.g, Thhalv10024704m.g, Thhalv10024708m.g, Thhalv10024718m.g, Thhalv10024736m.g, Thhalv10024737m.g, Thhalv10024750m.g, Thhalv10024753m.g, Thhalv10024756m.g, Thhalv10024759m.g, Thhalv10024763m.g, Thhalv10024767m.g, Thhalv10024768m.g, Thhalv10024769m.g, Thhalv10024773m.g, Thhalv10024774m.g, Thhalv10024775m.g, Thhalv10024777m.g, Thhalv10024786m.g, Thhalv10024794m.g, Thhalv10024795m.g, Thhalv10024807m.g, Thhalv10024820m.g, Thhalv10024827m.g,
Thhalv10024828m.g, Thhalv10024836m.g, Thhalv10024840m.g, Thhalv10024841m.g, Thhalv10024842m.g, Thhalv10024843m.g, Thhalv10024859m.g, Thhalv10024861m.g, Thhalv10024867m.g, Thhalv10024872m.g, Thhalv10024888m.g, Thhalv10024893m.g, Thhalv10024894m.g, Thhalv10024895m.g, Thhalv10024896m.g, Thhalv10024905m.g, Thhalv10024908m.g, Thhalv10024919m.g, Thhalv10024922m.g, Thhalv10024925m.g, Thhalv10024926m.g, Thhalv10024929m.g, Thhalv10024932m.g, Thhalv10024940m.g, Thhalv10024942m.g,
Thhalv10024943m.g, Thhalv10024953m.g, Thhalv10024967m.g, Thhalv10024972m.g, Thhalv10024987m.g, Thhalv10024988m.g, Thhalv10025007m.g, Thhalv10025008m.g, Thhalv10025014m.g, Thhalv10025017m.g, Thhalv10025026m.g, Thhalv10025027m.g, Thhalv10025034m.g, Thhalv10025038m.g, Thhalv10025057m.g, Thhalv10025064m.g, Thhalv10025074m.g, Thhalv10025075m.g, Thhalv10025079m.g, Thhalv10025086m.g, Thhalv10025096m.g, Thhalv10025099m.g, Thhalv10025100m.g, Thhalv10025101m.g, Thhalv10025106m.g,
Thhalv10025112m.g, Thhalv10025116m.g, Thhalv10025121m.g, Thhalv10025126m.g, Thhalv10025144m.g, Thhalv10025145m.g, Thhalv10025154m.g, Thhalv10025158m.g, Thhalv10025167m.g, Thhalv10025172m.g, Thhalv10025174m.g, Thhalv10025180m.g, Thhalv10025182m.g, Thhalv10025199m.g, Thhalv10025201m.g, Thhalv10025203m.g, Thhalv10025206m.g, Thhalv10025210m.g, Thhalv10025216m.g, Thhalv10025220m.g, Thhalv10025236m.g, Thhalv10025241m.g, Thhalv10025242m.g, Thhalv10025260m.g, Thhalv10025261m.g,
Thhalv10025269m.g, Thhalv10025271m.g, Thhalv10025291m.g, Thhalv10025300m.g, Thhalv10025304m.g, Thhalv10025310m.g, Thhalv10025317m.g, Thhalv10025322m.g, Thhalv10025332m.g, Thhalv10025350m.g, Thhalv10025351m.g, Thhalv10025356m.g, Thhalv10025364m.g, Thhalv10025379m.g, Thhalv10025383m.g, Thhalv10025391m.g, Thhalv10025397m.g, Thhalv10025402m.g, Thhalv10025404m.g, Thhalv10025409m.g, Thhalv10025424m.g, Thhalv10025430m.g, Thhalv10025433m.g, Thhalv10025438m.g, Thhalv10025441m.g,
Thhalv10025454m.g, Thhalv10025458m.g, Thhalv10025480m.g, Thhalv10025484m.g, Thhalv10025488m.g, Thhalv10025502m.g, Thhalv10025505m.g, Thhalv10025513m.g, Thhalv10025517m.g, Thhalv10025519m.g, Thhalv10025522m.g, Thhalv10025525m.g, Thhalv10025527m.g, Thhalv10025533m.g, Thhalv10025539m.g, Thhalv10025546m.g, Thhalv10025550m.g, Thhalv10025551m.g, Thhalv10025563m.g, Thhalv10025565m.g, Thhalv10025572m.g, Thhalv10025577m.g, Thhalv10025582m.g, Thhalv10025590m.g, Thhalv10025593m.g,
Thhalv10025598m.g, Thhalv10025607m.g, Thhalv10025622m.g, Thhalv10025630m.g, Thhalv10025641m.g, Thhalv10025654m.g, Thhalv10025663m.g, Thhalv10025669m.g, Thhalv10025671m.g, Thhalv10025672m.g, Thhalv10025675m.g, Thhalv10025676m.g, Thhalv10025690m.g, Thhalv10025694m.g, Thhalv10025703m.g, Thhalv10025704m.g, Thhalv10025710m.g, Thhalv10025730m.g, Thhalv10025735m.g, Thhalv10025753m.g, Thhalv10025756m.g, Thhalv10025761m.g, Thhalv10025773m.g, Thhalv10025775m.g, Thhalv10025776m.g,
Thhalv10025778m.g, Thhalv10025779m.g, Thhalv10025792m.g, Thhalv10025796m.g, Thhalv10025799m.g, Thhalv10025802m.g, Thhalv10025813m.g, Thhalv10025817m.g, Thhalv10025824m.g, Thhalv10025834m.g, Thhalv10025841m.g, Thhalv10025845m.g, Thhalv10025847m.g, Thhalv10025850m.g, Thhalv10025858m.g, Thhalv10025870m.g, Thhalv10025875m.g, Thhalv10025877m.g, Thhalv10025880m.g, Thhalv10025886m.g, Thhalv10025896m.g, Thhalv10025902m.g, Thhalv10025906m.g, Thhalv10025916m.g, Thhalv10025921m.g,
Thhalv10025947m.g, Thhalv10025949m.g, Thhalv10025970m.g, Thhalv10025973m.g, Thhalv10025974m.g, Thhalv10025977m.g, Thhalv10025980m.g, Thhalv10025984m.g, Thhalv10025985m.g, Thhalv10025986m.g, Thhalv10025993m.g, Thhalv10025998m.g, Thhalv10026000m.g, Thhalv10026005m.g, Thhalv10026006m.g, Thhalv10026007m.g, Thhalv10026025m.g, Thhalv10026027m.g, Thhalv10026035m.g, Thhalv10026038m.g, Thhalv10026051m.g, Thhalv10026058m.g, Thhalv10026061m.g, Thhalv10026064m.g, Thhalv10026065m.g,
Thhalv10026070m.g, Thhalv10026078m.g, Thhalv10026080m.g, Thhalv10026086m.g, Thhalv10026088m.g, Thhalv10026089m.g, Thhalv10026114m.g, Thhalv10026116m.g, Thhalv10026122m.g, Thhalv10026125m.g, Thhalv10026144m.g, Thhalv10026156m.g, Thhalv10026158m.g, Thhalv10026167m.g, Thhalv10026169m.g, Thhalv10026170m.g, Thhalv10026171m.g, Thhalv10026172m.g, Thhalv10026173m.g, Thhalv10026178m.g, Thhalv10026181m.g, Thhalv10026182m.g, Thhalv10026189m.g, Thhalv10026202m.g, Thhalv10026204m.g,
Thhalv10026209m.g, Thhalv10026210m.g, Thhalv10026212m.g, Thhalv10026214m.g, Thhalv10026215m.g, Thhalv10026216m.g, Thhalv10026221m.g, Thhalv10026231m.g, Thhalv10026245m.g, Thhalv10026253m.g, Thhalv10026258m.g, Thhalv10026262m.g, Thhalv10026263m.g, Thhalv10026273m.g, Thhalv10026281m.g, Thhalv10026288m.g, Thhalv10026289m.g, Thhalv10026294m.g, Thhalv10026296m.g, Thhalv10026301m.g, Thhalv10026304m.g, Thhalv10026305m.g, Thhalv10026307m.g, Thhalv10026320m.g, Thhalv10026321m.g,
Thhalv10026322m.g, Thhalv10026348m.g, Thhalv10026350m.g, Thhalv10026353m.g, Thhalv10026355m.g, Thhalv10026362m.g, Thhalv10026368m.g, Thhalv10026372m.g, Thhalv10026375m.g, Thhalv10026397m.g, Thhalv10026412m.g, Thhalv10026428m.g, Thhalv10026439m.g, Thhalv10026444m.g, Thhalv10026455m.g, Thhalv10026456m.g, Thhalv10026466m.g, Thhalv10026477m.g, Thhalv10026478m.g, Thhalv10026484m.g, Thhalv10026485m.g, Thhalv10026502m.g, Thhalv10026505m.g, Thhalv10026512m.g, Thhalv10026520m.g,
Thhalv10026522m.g, Thhalv10026527m.g, Thhalv10026535m.g, Thhalv10026547m.g, Thhalv10026548m.g, Thhalv10026553m.g, Thhalv10026569m.g, Thhalv10026574m.g, Thhalv10026582m.g, Thhalv10026600m.g, Thhalv10026601m.g, Thhalv10026603m.g, Thhalv10026604m.g, Thhalv10026616m.g, Thhalv10026619m.g, Thhalv10026627m.g, Thhalv10026639m.g, Thhalv10026657m.g, Thhalv10026671m.g, Thhalv10026672m.g, Thhalv10026682m.g, Thhalv10026694m.g, Thhalv10026701m.g, Thhalv10026718m.g, Thhalv10026719m.g,
Thhalv10026720m.g, Thhalv10026728m.g, Thhalv10026731m.g, Thhalv10026742m.g, Thhalv10026752m.g, Thhalv10026754m.g, Thhalv10026760m.g, Thhalv10026772m.g, Thhalv10026775m.g, Thhalv10026778m.g, Thhalv10026789m.g, Thhalv10026804m.g, Thhalv10026820m.g, Thhalv10026821m.g, Thhalv10026823m.g, Thhalv10026828m.g, Thhalv10026853m.g, Thhalv10026862m.g, Thhalv10026874m.g, Thhalv10026886m.g, Thhalv10026893m.g, Thhalv10026898m.g, Thhalv10026906m.g, Thhalv10026913m.g, Thhalv10026917m.g,
Thhalv10026919m.g, Thhalv10026924m.g, Thhalv10026935m.g, Thhalv10026937m.g, Thhalv10026939m.g, Thhalv10026950m.g, Thhalv10026953m.g, Thhalv10026957m.g, Thhalv10026962m.g, Thhalv10026963m.g, Thhalv10026966m.g, Thhalv10026985m.g, Thhalv10026987m.g, Thhalv10026999m.g, Thhalv10027010m.g, Thhalv10027016m.g, Thhalv10027027m.g, Thhalv10027032m.g, Thhalv10027035m.g, Thhalv10027037m.g, Thhalv10027039m.g, Thhalv10027045m.g, Thhalv10027061m.g, Thhalv10027068m.g, Thhalv10027087m.g,
Thhalv10027095m.g, Thhalv10027097m.g, Thhalv10027098m.g, Thhalv10027112m.g, Thhalv10027121m.g, Thhalv10027135m.g, Thhalv10027153m.g, Thhalv10027155m.g, Thhalv10027158m.g, Thhalv10027163m.g, Thhalv10027180m.g, Thhalv10027188m.g, Thhalv10027195m.g, Thhalv10027196m.g, Thhalv10027212m.g, Thhalv10027223m.g, Thhalv10027224m.g, Thhalv10027229m.g, Thhalv10027234m.g, Thhalv10027238m.g, Thhalv10027241m.g, Thhalv10027247m.g, Thhalv10027252m.g, Thhalv10027254m.g, Thhalv10027257m.g,
Thhalv10027271m.g, Thhalv10027274m.g, Thhalv10027275m.g, Thhalv10027279m.g, Thhalv10027282m.g, Thhalv10027287m.g, Thhalv10027290m.g, Thhalv10027293m.g, Thhalv10027300m.g, Thhalv10027305m.g, Thhalv10027312m.g, Thhalv10027334m.g, Thhalv10027335m.g, Thhalv10027339m.g, Thhalv10027346m.g, Thhalv10027369m.g, Thhalv10027376m.g, Thhalv10027378m.g, Thhalv10027383m.g, Thhalv10027393m.g, Thhalv10027395m.g, Thhalv10027401m.g, Thhalv10027407m.g, Thhalv10027413m.g, Thhalv10027421m.g,
Thhalv10027427m.g, Thhalv10027434m.g, Thhalv10027436m.g, Thhalv10027437m.g, Thhalv10027441m.g, Thhalv10027443m.g, Thhalv10027444m.g, Thhalv10027448m.g, Thhalv10027451m.g, Thhalv10027452m.g, Thhalv10027453m.g, Thhalv10027465m.g, Thhalv10027469m.g, Thhalv10027478m.g, Thhalv10027479m.g, Thhalv10027488m.g, Thhalv10027489m.g, Thhalv10027490m.g, Thhalv10027491m.g, Thhalv10027492m.g, Thhalv10027496m.g, Thhalv10027506m.g, Thhalv10027517m.g, Thhalv10027519m.g, Thhalv10027523m.g,
Thhalv10027526m.g, Thhalv10027532m.g, Thhalv10027535m.g, Thhalv10027538m.g, Thhalv10027557m.g, Thhalv10027563m.g, Thhalv10027573m.g, Thhalv10027597m.g, Thhalv10027601m.g, Thhalv10027602m.g, Thhalv10027624m.g, Thhalv10027643m.g, Thhalv10027644m.g, Thhalv10027660m.g, Thhalv10027661m.g, Thhalv10027669m.g, Thhalv10027674m.g, Thhalv10027682m.g, Thhalv10027687m.g, Thhalv10027689m.g, Thhalv10027703m.g, Thhalv10027709m.g, Thhalv10027716m.g, Thhalv10027724m.g, Thhalv10027734m.g,
Thhalv10027736m.g, Thhalv10027738m.g, Thhalv10027747m.g, Thhalv10027755m.g, Thhalv10027761m.g, Thhalv10027765m.g, Thhalv10027771m.g, Thhalv10027782m.g, Thhalv10027784m.g, Thhalv10027785m.g, Thhalv10027791m.g, Thhalv10027796m.g, Thhalv10027810m.g, Thhalv10027818m.g, Thhalv10027826m.g, Thhalv10027836m.g, Thhalv10027863m.g, Thhalv10027865m.g, Thhalv10027872m.g, Thhalv10027892m.g, Thhalv10027897m.g, Thhalv10027908m.g, Thhalv10027910m.g, Thhalv10027911m.g, Thhalv10027914m.g,
Thhalv10027929m.g, Thhalv10027940m.g, Thhalv10027949m.g, Thhalv10027959m.g, Thhalv10027964m.g, Thhalv10027966m.g, Thhalv10027967m.g, Thhalv10027976m.g, Thhalv10027982m.g, Thhalv10027983m.g, Thhalv10027984m.g, Thhalv10027990m.g, Thhalv10028005m.g, Thhalv10028008m.g, Thhalv10028010m.g, Thhalv10028027m.g, Thhalv10028031m.g, Thhalv10028032m.g, Thhalv10028034m.g, Thhalv10028073m.g, Thhalv10028093m.g, Thhalv10028105m.g, Thhalv10028109m.g, Thhalv10028129m.g, Thhalv10028137m.g,
Thhalv10028140m.g, Thhalv10028143m.g, Thhalv10028156m.g, Thhalv10028162m.g, Thhalv10028164m.g, Thhalv10028170m.g, Thhalv10028176m.g, Thhalv10028190m.g, Thhalv10028197m.g, Thhalv10028200m.g, Thhalv10028201m.g, Thhalv10028203m.g, Thhalv10028204m.g, Thhalv10028207m.g, Thhalv10028210m.g, Thhalv10028212m.g, Thhalv10028219m.g, Thhalv10028222m.g, Thhalv10028231m.g, Thhalv10028248m.g, Thhalv10028253m.g, Thhalv10028259m.g, Thhalv10028260m.g, Thhalv10028267m.g, Thhalv10028277m.g,
Thhalv10028282m.g, Thhalv10028297m.g, Thhalv10028300m.g, Thhalv10028320m.g, Thhalv10028331m.g, Thhalv10028349m.g, Thhalv10028352m.g, Thhalv10028356m.g, Thhalv10028380m.g, Thhalv10028381m.g, Thhalv10028384m.g, Thhalv10028385m.g, Thhalv10028389m.g, Thhalv10028397m.g, Thhalv10028403m.g, Thhalv10028418m.g, Thhalv10028434m.g, Thhalv10028440m.g, Thhalv10028449m.g, Thhalv10028463m.g, Thhalv10028466m.g, Thhalv10028469m.g, Thhalv10028470m.g, Thhalv10028483m.g, Thhalv10028485m.g,
Thhalv10028488m.g, Thhalv10028497m.g, Thhalv10028500m.g, Thhalv10028504m.g, Thhalv10028512m.g, Thhalv10028524m.g, Thhalv10028532m.g, Thhalv10028534m.g, Thhalv10028553m.g, Thhalv10028562m.g, Thhalv10028565m.g, Thhalv10028568m.g, Thhalv10028571m.g, Thhalv10028577m.g, Thhalv10028582m.g, Thhalv10028586m.g, Thhalv10028590m.g, Thhalv10028593m.g, Thhalv10028607m.g, Thhalv10028614m.g, Thhalv10028616m.g, Thhalv10028629m.g, Thhalv10028634m.g, Thhalv10028642m.g, Thhalv10028650m.g,
Thhalv10028653m.g, Thhalv10028661m.g, Thhalv10028662m.g, Thhalv10028664m.g, Thhalv10028666m.g, Thhalv10028670m.g, Thhalv10028677m.g, Thhalv10028682m.g, Thhalv10028697m.g, Thhalv10028699m.g, Thhalv10028706m.g, Thhalv10028711m.g, Thhalv10028717m.g, Thhalv10028719m.g, Thhalv10028723m.g, Thhalv10028726m.g, Thhalv10028731m.g, Thhalv10028733m.g, Thhalv10028751m.g, Thhalv10028755m.g, Thhalv10028764m.g, Thhalv10028770m.g, Thhalv10028778m.g, Thhalv10028779m.g, Thhalv10028784m.g,
Thhalv10028785m.g, Thhalv10028788m.g, Thhalv10028793m.g, Thhalv10028810m.g, Thhalv10028812m.g, Thhalv10028819m.g, Thhalv10028824m.g, Thhalv10028829m.g, Thhalv10028830m.g, Thhalv10028840m.g, Thhalv10028850m.g, Thhalv10028852m.g, Thhalv10028862m.g, Thhalv10028863m.g, Thhalv10028868m.g, Thhalv10028869m.g, Thhalv10028881m.g, Thhalv10028887m.g, Thhalv10028888m.g, Thhalv10028892m.g, Thhalv10028898m.g, Thhalv10028901m.g, Thhalv10028908m.g, Thhalv10028916m.g, Thhalv10028930m.g,
Thhalv10028937m.g, Thhalv10028938m.g, Thhalv10028941m.g, Thhalv10028947m.g, Thhalv10028949m.g, Thhalv10028966m.g, Thhalv10028967m.g, Thhalv10028977m.g, Thhalv10028993m.g, Thhalv10028998m.g, Thhalv10029006m.g, Thhalv10029012m.g, Thhalv10029013m.g, Thhalv10029014m.g, Thhalv10029015m.g, Thhalv10029018m.g, Thhalv10029024m.g, Thhalv10029026m.g, Thhalv10029032m.g, Thhalv10029052m.g, Thhalv10029075m.g, Thhalv10029077m.g, Thhalv10029078m.g, Thhalv10029079m.g, Thhalv10029081m.g,
Thhalv10029091m.g, Thhalv10029097m.g, Thhalv10029108m.g, Thhalv10029115m.g, Thhalv10029123m.g, Thhalv10029132m.g, Thhalv10029133m.g, Thhalv10029137m.g, Thhalv10029146m.g, Thhalv10029147m.g, Thhalv10029148m.g, Thhalv10029152m.g, Thhalv10029154m.g, Thhalv10029159m.g, Thhalv10029163m.g, Thhalv10029173m.g, Thhalv10029174m.g, Thhalv10029183m.g, Thhalv10029188m.g, Thhalv10029189m.g, Thhalv10029200m.g, Thhalv10029203m.g, Thhalv10029210m.g, Thhalv10029220m.g, Thhalv10029243m.g,
Thhalv10029249m.g, Thhalv10029254m.g, Thhalv10029260m.g, Thhalv10029268m.g, Thhalv10029269m.g, Thhalv10029282m.g, Thhalv10029290m.g, Thhalv10029291m.g, Thhalv10029295m.g, Thhalv10029301m.g, Thhalv10029305m.g, Thhalv10029318m.g, Thhalv10029340m.g, Thhalv10029343m.g, Thhalv10029353m.g, Thhalv10029358m.g, Thhalv10029363m.g, Thhalv10029364m.g, Thhalv10029365m.g, Thhalv10029375m.g, Thhalv10029392m.g, Thhalv10029396m.g, Thhalv10029405m.g, Thhalv10029409m.g, Thhalv10029415m.g,
Thhalv10029416m.g, Thhalv10029417m.g, Thhalv10029423m.g, Thhalv10029424m.g, Thhalv10029430m.g, Thhalv10029435m.g, Thhalv10029437m.g, Thhalv10029438m.g, Thhalv10029441m.g, Thhalv10029451m.g, Thhalv10029452m.g, Thhalv10029455m.g, Thhalv10029458m.g, Thhalv10029469m.g, Thhalv10029471m.g, Thhalv10029475m.g, Thhalv10029484m.g, Thhalv10029488m.g, Thhalv10029500m.g, Thhalv10029502m.g, Thhalv10029508m.g, Thhalv10029509m.g, Thhalv10029512m.g, Thhalv10029514m.g, Thhalv10029523m.g,
Thhalv10029530m.g
